Type III secretion system in Chania multitudinisentens RB-25

Genome GCF_000520015.2 (Gammaproteobacteria); 5 of 37 orthologous groups present.

- FlgN, Flagellar biosynthesis/type III secretory pathway chaperone FlgN (COG3418): Z042_RS07385 (WP_024911206.1, 145 aa), Z042_RS18495 (WP_024911990.1, 144 aa)
- MltE, Lytic murein transglycosylase or regulatory protein (may contain LysM/invasin domain), includes type III secretion system proteins IagB/IpgF/YsaH (COG0741): Z042_RS07835 (WP_024911293.1, 202 aa), Z042_RS08330 (WP_037407348.1, 158 aa), Z042_RS08505 (WP_024914265.1, 358 aa), Z042_RS16860 (WP_024913003.1, 220 aa), Z042_RS22375 (WP_024913756.1, 456 aa), Z042_RS23570 (WP_024912056.1, 639 aa)
- SctL, Flagellar biosynthesis/Type III secretion system stator protein FliH/YscL/OrgB/HrpE, SctL family (COG1317): Z042_RS07410 (WP_024911211.1, 248 aa), Z042_RS18375 (WP_024912014.1, 226 aa)
- SctN, Flagellar biosynthesis/Type III secretion system ATPase FliI/YscN/InvC/EscN, SctN family (COG1157): Z042_RS07405 (WP_024911210.1, 439 aa), Z042_RS18380 (WP_024912013.1, 453 aa)
- SctQ, Flagellar biosynthesis/Type III secretion system protein FliN/YscQ/SpaO/HrcQ, SctQ family (COG1886): Z042_RS07440 (WP_024911217.1, 132 aa), Z042_RS18405 (WP_024912008.1, 138 aa)
Not found in this genome: LcrH (COG6021), LcrQ (COG6030), SctA (COG6009), SctB (COG6010), SctD (COG6011), SctE (COG5613), SctF (COG6012), SctG (COG3126), SctI (COG6013), SctJ (COG4669), SctK (COG6014), SctO (COG6015), SctP (COG6016), SctR (COG4790), SctS (COG4794), SctT (COG4791), SctU (COG4792), SctV (COG4789), SctW (COG6017), SycN (COG6023), TyeA (COG6024), YlqH (COG2257), YopE (COG6025), YopH (COG5599), YopM (COG4886), YopP (COG6026), YopR (COG6028), YopT (COG6029), YscB (COG6020), YscE (COG6019), YscG (COG6018), YscX (COG6022)
